Organism: Tortispora caseinolytica NRRL Y-17796. Proteins placed by automatic annotation (unreviewed entries).

Member. Genes: CANCADRAFT_57940 (A0A1E4TAS5)
  ATP + H2O = ADP + phosphate + H(+) [RHEA:13065]
Other members. Genes: MEF1 (CANCADRAFT_75833, A0A1E4TJ74)

Pathway: polypeptide chain elongation (protein biosynthesis) in Tortispora caseinolytica NRRL Y-17796.
